One subsystem of AGORA2 Lachnospiraceae nov ERR2221183, a genome-scale metabolic model of Lachnospiraceae nov ERR2221183, version 2.01: 138 reactions and 116 genes.
Reactions are grouped by the subsystem they have in other AGORA2 strains.

- ATP + Water => ADP + proton + hydrogenphosphate in the cytoplasm. Demand for ATP, Cytosolic, no gene assigned.
- => DNA replication in the cytoplasm. DNA replication, encoded by unknown gene and (ERR2221183.contigs.RAST.CDS.242 or ERR2221183.contigs.RAST.CDS.1755 or ERR2221183.contigs.RAST.CDS.1985) and ERR2221183.contigs.RAST.CDS.5346 and (ERR2221183.contigs.RAST.CDS.1011 or ERR2221183.contigs.RAST.CDS.3167) and (ERR2221183.contigs.RAST.CDS.412 or ERR2221183.contigs.RAST.CDS.1044 or ERR2221183.contigs.RAST.CDS.2927) and ERR2221183.contigs.RAST.CDS.1574 and ERR2221183.contigs.RAST.CDS.4829 and (ERR2221183.contigs.RAST.CDS.558 or ERR2221183.contigs.RAST.CDS.1770 or ERR2221183.contigs.RAST.CDS.826) and unknown gene and ERR2221183.contigs.RAST.CDS.1186 and ERR2221183.contigs.RAST.CDS.4037 and ERR2221183.contigs.RAST.CDS.1007 and ERR2221183.contigs.RAST.CDS.1458 and ERR2221183.contigs.RAST.CDS.4830 and ERR2221183.contigs.RAST.CDS.1832 and unknown gene and (ERR2221183.contigs.RAST.CDS.5418 or ERR2221183.contigs.RAST.CDS.5546 or ERR2221183.contigs.RAST.CDS.3191) and (ERR2221183.contigs.RAST.CDS.3166 or ERR2221183.contigs.RAST.CDS.1012) and (ERR2221183.contigs.RAST.CDS.4373 or ERR2221183.contigs.RAST.CDS.2697) and (ERR2221183.contigs.RAST.CDS.3076 or ERR2221183.contigs.RAST.CDS.3115) and ERR2221183.contigs.RAST.CDS.3696 and ERR2221183.contigs.RAST.CDS.1008 and unknown gene.
- => Protein biosynthesis in the cytoplasm. Protein biosynthesis, encoded by ERR2221183.contigs.RAST.CDS.4701 and ERR2221183.contigs.RAST.CDS.4961 and ERR2221183.contigs.RAST.CDS.749 and ERR2221183.contigs.RAST.CDS.1621 and ERR2221183.contigs.RAST.CDS.4693 and ERR2221183.contigs.RAST.CDS.3123 and ERR2221183.contigs.RAST.CDS.2116 and unknown gene and ERR2221183.contigs.RAST.CDS.4709 and ERR2221183.contigs.RAST.CDS.117 and ERR2221183.contigs.RAST.CDS.4711 and ERR2221183.contigs.RAST.CDS.4682 and ERR2221183.contigs.RAST.CDS.4525 and ERR2221183.contigs.RAST.CDS.5598 and ERR2221183.contigs.RAST.CDS.4697 and ERR2221183.contigs.RAST.CDS.674 and ERR2221183.contigs.RAST.CDS.4527 and ERR2221183.contigs.RAST.CDS.2696 and ERR2221183.contigs.RAST.CDS.4708 and ERR2221183.contigs.RAST.CDS.4703 and ERR2221183.contigs.RAST.CDS.4698 and ERR2221183.contigs.RAST.CDS.5340 and ERR2221183.contigs.RAST.CDS.2615 and ERR2221183.contigs.RAST.CDS.1378 and ERR2221183.contigs.RAST.CDS.4707 and ERR2221183.contigs.RAST.CDS.4670 and ERR2221183.contigs.RAST.CDS.2338 and ERR2221183.contigs.RAST.CDS.4706 and ERR2221183.contigs.RAST.CDS.4680 and ERR2221183.contigs.RAST.CDS.4704 and ERR2221183.contigs.RAST.CDS.2252 and ERR2221183.contigs.RAST.CDS.4434 and ERR2221183.contigs.RAST.CDS.835 and ERR2221183.contigs.RAST.CDS.5423 and unknown gene and ERR2221183.contigs.RAST.CDS.4702 and ERR2221183.contigs.RAST.CDS.750 and ERR2221183.contigs.RAST.CDS.4695 and ERR2221183.contigs.RAST.CDS.4690 and ERR2221183.contigs.RAST.CDS.118 and ERR2221183.contigs.RAST.CDS.2342 and ERR2221183.contigs.RAST.CDS.4349 and unknown gene and ERR2221183.contigs.RAST.CDS.3482 and unknown gene and ERR2221183.contigs.RAST.CDS.3066 and ERR2221183.contigs.RAST.CDS.745 and ERR2221183.contigs.RAST.CDS.4683 and ERR2221183.contigs.RAST.CDS.4671 and ERR2221183.contigs.RAST.CDS.770 and ERR2221183.contigs.RAST.CDS.1133 and ERR2221183.contigs.RAST.CDS.4768 and ERR2221183.contigs.RAST.CDS.4696 and ERR2221183.contigs.RAST.CDS.751 and ERR2221183.contigs.RAST.CDS.5313 and ERR2221183.contigs.RAST.CDS.4691 and ERR2221183.contigs.RAST.CDS.4705 and ERR2221183.contigs.RAST.CDS.4684 and (ERR2221183.contigs.RAST.CDS.5597 or ERR2221183.contigs.RAST.CDS.4524) and unknown gene and ERR2221183.contigs.RAST.CDS.4526 and ERR2221183.contigs.RAST.CDS.4694 and ERR2221183.contigs.RAST.CDS.1577 and ERR2221183.contigs.RAST.CDS.1988 and ERR2221183.contigs.RAST.CDS.2698 and ERR2221183.contigs.RAST.CDS.4692 and ERR2221183.contigs.RAST.CDS.4699 and ERR2221183.contigs.RAST.CDS.672 and unknown gene and ERR2221183.contigs.RAST.CDS.231 and ERR2221183.contigs.RAST.CDS.5001 and ERR2221183.contigs.RAST.CDS.1830 and ERR2221183.contigs.RAST.CDS.4700 and ERR2221183.contigs.RAST.CDS.836 and ERR2221183.contigs.RAST.CDS.4766 and ERR2221183.contigs.RAST.CDS.4982 and ERR2221183.contigs.RAST.CDS.1151.
- => RNA transcription in the cytoplasm. RNA transcription, encoded by ERR2221183.contigs.RAST.CDS.3075 and unknown gene and (ERR2221183.contigs.RAST.CDS.2370 or ERR2221183.contigs.RAST.CDS.161) and ERR2221183.contigs.RAST.CDS.1003 and ERR2221183.contigs.RAST.CDS.2866 and ERR2221183.contigs.RAST.CDS.4431 and unknown gene and ERR2221183.contigs.RAST.CDS.2371 and ERR2221183.contigs.RAST.CDS.939 and unknown genes and (ERR2221183.contigs.RAST.CDS.5025 or ERR2221183.contigs.RAST.CDS.825 or ERR2221183.contigs.RAST.CDS.5018 or ERR2221183.contigs.RAST.CDS.461) and ERR2221183.contigs.RAST.CDS.4681.
Boundary reactions, cytoplasm, leaves the system: 4-Hydroxy-benzyl alcohol; 5-deoxyribose; Hydroquinone.
Boundary reactions, cytoplasm, both ways: 4,5-dihydroxy-2,3-pentanedione; Produced biomass; Peptidoglycan polymer (n-1 subunits).
Boundary reactions, extracellular, both ways: meso-2,6-Diaminoheptanedioate; 2-Dehydro-3-deoxy-D-gluconate; L-cysteate(1-); Acetate; Acetaldehyde; N-acetyl-D-glucosamine; Adenosylcobalamin; L-alanyl-L-aspartate; L-alanyl-L-glutamine; L-alanyl-L-glutamate; L-alanylglycine; L-alanyl-L-histidine; L-alanyl-L-leucine; L-alanyl-L-threonine; Allantoin; L-arabinose; Arbutin; L-arginine; Arsenobetaine; Biotin; butanesulfonate; calcium(2+); Cob(I)alamin; Cob(II)alamin; Cadmium; cellobiose; L-cysteinylglycine; Citrate; Chloride; Carbon dioxide; Co2+; chromate; cytosine; Cu2+; laurate; Dextrin; 2-deoxy-D-ribose; ethanesulfonate; Ethanol; Fe2+; Fe3+; Folate; Formate; D-Fructose; Fumarate; D-Galactose; galactitol; D-Glucosamine; D-glucose; L-glutamine; D-Glutamate; L-glutamate; Glycine; Glycyl-L-asparagine; Glycyl-L-aspartate; glycine betaine; Glycerol; Glycerol 3-phosphate; Gly-Cys; Glycyl-L-glutamine; Glycyl-L-glutamate; Glycylleucine; Glycyl-L-methionine; Glycylphenylalanine; Glycylproline; Glycyl-L-tyrosine; proton; Water; hexanesulfonate; Hg2+; Hypoxanthine; L-isoleucine; Isethionic acid; potassium; Lactose; L-leucine; Maltose; Maltohexaose; maltotriose; D-Mannose; Melibiose; D-Methionine; L-methionine; L-methionyl-L-alanine; L-methionine-R-sulfoxide; L-Methionine Sulfoxide; magnesium; Mn2+; D-Mannitol; 3-(n-Morpholino)Propanesulfonic Acid; Menaquinone 7; methanesulfonate; Sodium; Ammonium; NMN; Nitrate; O2; octadecanoate (n-C18:0); Ornithine; Lead; L-phenylalanine; Protoheme; hydrogenphosphate; (R)-Pantothenate; Diphosphate; L-proline; Putrescine; D-ribose; Riboflavin; Salicin; D-glucitol; L-serine; Siroheme; sulfate; Spermidine; Succinate; Sucrose; sulfoacetate; Taurine; Thiamin; Trehalose; tetradecanoate (n-C14:0); L-tyrosine; uracil; L-valine; Xanthine; aldehydo-D-xylose; Zinc.

Subsystem: Exchange/demand reaction